A KEGG organism pathway
Organism: Castanea sativa (European chestnut) (Eukaryotes > Plants > Eudicots > Beech family)
Genes are placed on KEGG's reference pathway by orthology. The organism may not use every step.
Only part of this genome's gene assignments is listed here.

## Reaction sequence 1 (genes listed for only part of it)
1) UDP-N-acetyl-alpha-D-glucosamine => UDP-3-O-(3-hydroxytetradecanoyl)-N-acetylglucosamine. (3R)-3-Hydroxytetradecanoyl-[acyl-carrier protein] + UDP-N-acetyl-alpha-D-glucosamine <=> Acyl-carrier protein + UDP-3-O-(3-hydroxytetradecanoyl)-N-acetylglucosamine (R04567, EC 2.3.1.129). Catalysed by UDP-N-acetylglucosamine acyltransferase: 142644776.
2) UDP-3-O-(3-hydroxytetradecanoyl)-N-acetylglucosamine => UDP-3-O-(3-hydroxytetradecanoyl)-D-glucosamine. UDP-3-O-(3-hydroxytetradecanoyl)-N-acetylglucosamine + H2O <=> UDP-3-O-(3-hydroxytetradecanoyl)-D-glucosamine + Acetate (R04587, EC 3.5.1.108). Catalysed by UDP-3-O-[3-hydroxymyristoyl] N-acetylglucosamine deacetylase: 142627358.
3) UDP-3-O-(3-hydroxytetradecanoyl)-D-glucosamine => UDP-2,3-bis(3-hydroxytetradecanoyl)glucosamine. UDP-3-O-(3-hydroxytetradecanoyl)-D-glucosamine + (3R)-3-Hydroxytetradecanoyl-[acyl-carrier protein] <=> UDP-2,3-bis(3-hydroxytetradecanoyl)glucosamine + Acyl-carrier protein (R04550, EC 2.3.1.191). Catalysed by UDP-3-O-[3-hydroxymyristoyl] glucosamine N-acyltransferase: 142634008.
4) UDP-2,3-bis(3-hydroxytetradecanoyl)glucosamine => Lipid X. Reaction R04549.
5) UDP-2,3-bis(3-hydroxytetradecanoyl)glucosamine + Lipid X => Lipid A disaccharide. UDP-2,3-bis(3-hydroxytetradecanoyl)glucosamine + Lipid X <=> UDP + Lipid A disaccharide (R04606, EC 2.4.1.182). Catalysed by lipid-A-disaccharide synthase: 142638578.
6) Lipid A disaccharide => 2,3,2'3'-Tetrakis(3-hydroxytetradecanoyl)-D-glucosaminyl-1,6-beta-D-glucosamine 1,4'-bisphosphate. ATP + Lipid A disaccharide <=> ADP + 2,3,2'3'-Tetrakis(3-hydroxytetradecanoyl)-D-glucosaminyl-1,6-beta-D-glucosamine 1,4'-bisphosphate (R04657, EC 2.7.1.130). Catalysed by tetraacyldisaccharide 4'-kinase: 142641685.
7) 2,3,2'3'-Tetrakis(3-hydroxytetradecanoyl)-D-glucosaminyl-1,6-beta-D-glucosamine 1,4'-bisphosphate => 3-Deoxy-D-manno-octulosonyl-lipid IV(A). 2,3,2'3'-Tetrakis(3-hydroxytetradecanoyl)-D-glucosaminyl-1,6-beta-D-glucosamine 1,4'-bisphosphate + CMP-3-deoxy-D-manno-octulosonate <=> 3-Deoxy-D-manno-octulosonyl-lipid IV(A) + CMP (R04658, EC 2.4.99.12). Catalysed by 3-deoxy-D-manno-octulosonic-acid transferase: 142609855.
8) 3-Deoxy-D-manno-octulosonyl-lipid IV(A) => KDO2-lipid IVA. 3-Deoxy-D-manno-octulosonyl-lipid IV(A) + CMP-3-deoxy-D-manno-octulosonate <=> KDO2-lipid IVA + CMP (R05074, EC 2.4.99.13). Catalysed by 3-deoxy-D-manno-octulosonic-acid transferase: 142609855.
9) KDO2-lipid IVA => Lauroyl-KDO2-lipid IV(A). Reaction R05146.
10) Lauroyl-KDO2-lipid IV(A) => KDO2-lipid A. Reaction R05075.

## Further reactions
* 3-Deoxy-D-manno-octulosonyl-lipid IV(A) + CMP-3-deoxy-D-manno-octulosonate <=> Di[3-deoxy-D-manno-octulosonyl]-lipid IV(A) + CMP (R06285, EC 2.4.99.13). Catalysed by 3-deoxy-D-manno-octulosonic-acid transferase: 142609855.

Name of this pathway: Lipopolysaccharide biosynthesis - Castanea sativa (European chestnut)
KEGG pathway csaa00540
Class: Metabolism > Glycan biosynthesis and metabolism

Lipopolysaccharide (LPS) is the major component of the outer membrane of Gram-negative bacteria consisting of three domains: a hydrophobic anchor called lipid A, a non-repeating core oligosaccharide (OS) and a repetitive glycan polymer called O-antigen or O-polysaccharide (O-PS). The enzymes for the biosynthesis of lipid A are well conserved among Gram-negative bacterial species. The core OS connecting lipid A with O-antigen is divided into inner and outer parts. Five core types, K-12 and R1-R4, are identified in Escherichia coli, with the common inner part composed of Kdo (ketodeoxyoctulosonic acid) and Hep (heptose) residues and the outer part made of various sugar residues. O-antigen is the most variable part used for serotyping of pathogenic Escherichia coli, where about 170 types are known. All three domains are involved in toxicity, pathogenicity, antimicrobial resistance and other activities.
